Organism: Aquilegia coerulea. Proteins placed by automatic annotation (unreviewed entries).

Other members. Genes: AQUCO_54900001v1 (A0A2G5C0D8), AQUCO_07700036v1 (A0A2G5C853), AQUCO_07700035v1 (A0A2G5C865), AQUCO_04200010v1 (A0A2G5CNT7)

Pathway: fatty acid metabolism (lipid metabolism) in Aquilegia coerulea.
